Organism: Roseovarius gaetbuli. Proteins placed by automatic annotation (unreviewed entries).

Member: UDP-N-acetylglucosamine diphosphorylase (EC 2.7.7.23); glucosamine-1-phosphate N-acetyltransferase (EC 2.3.1.157). Genes: glmU (ROG8370_00432, A0A1X6YD21)
  N-acetyl-alpha-D-glucosamine 1-phosphate + UTP + H(+) = UDP-N-acetyl-alpha-D-glucosamine + diphosphate [RHEA:13509]
  alpha-D-glucosamine 1-phosphate + acetyl-CoA = N-acetyl-alpha-D-glucosamine 1-phosphate + CoA + H(+) [RHEA:13725]
Member: UDP-3-O-(3-hydroxymyristoyl)glucosamine N-acyltransferase (EC 2.3.1.191). Genes: lpxD (ROG8370_00175, A0A1X6Y4U3)
  a UDP-3-O-[(3R)-3-hydroxyacyl]-alpha-D-glucosamine + a (3R)-hydroxyacyl-[ACP] = a UDP-2-N,3-O-bis[(3R)-3-hydroxyacyl]-alpha-D-glucosamine + holo-[ACP] + H(+) [RHEA:53836]

Pathway: LPS lipid A biosynthesis (bacterial outer membrane biogenesis) in Roseovarius gaetbuli.
